Organism: Dictyostelium discoideum. Proteins placed by automatic annotation (unreviewed entries).

Sub-pathway: pyruvate from D-glyceraldehyde 3-phosphate
Step 2 of 5: phosphoglycerate kinase (EC 2.7.2.3). Genes: pgkA (O15730)
  (2R)-3-phosphoglycerate + ATP = (2R)-3-phospho-glyceroyl phosphate + ADP [RHEA:14801]

Not placed at a step:
Other members. Genes: DDB_G0283123 (Q54RI6)

Pathway: glycolysis (carbohydrate degradation) in Dictyostelium discoideum.
